Organism: Chondromyces apiculatus DSM 436. Proteins placed by automatic annotation (unreviewed entries).

Sub-pathway: UDP-alpha-D-glucuronate from UDP-alpha-D-glucose
Step 1 of 1: UDP-glucose 6-dehydrogenase (EC 1.1.1.22). Genes: CAP_3829 (A0A017T6A5)
  UDP-alpha-D-glucose + 2 NAD(+) + H2O = UDP-alpha-D-glucuronate + 2 NADH + 3 H(+) [RHEA:23596]

Pathway: UDP-alpha-D-glucuronate biosynthesis (nucleotide-sugar biosynthesis) in Chondromyces apiculatus DSM 436.
